coenzyme A biosynthesis

Organism: Streptococcus pneumoniae D39
Source: SPNE373153Cyc 17.0 (computationally predicted pathway/genome database)

Identifier: COA-PWY
Synonyms: CoA biosynthesis
Pathway class: Coenzyme A Biosynthesis
Evidence: computational

Steps:
1. D-4'-phosphopantothenate + L-cysteine + CTP => H+ + R-4'-phosphopantothenoyl-L-cysteine + diphosphate + cytidine-5'-monophosphate (EC 6.3.2.5; P-PANTOCYSLIG-RXN)
   enzyme: phosphopantothenate--cysteine ligase, encoded by coaB (SPD_1088); located in cytoplasm
2. H+ + R-4'-phosphopantothenoyl-L-cysteine => 4'-phosphopantetheine + CO2 (EC 4.1.1.36; P-PANTOCYSDECARB-RXN)
   enzyme: phosphopantothenoylcysteine decarboxylase, encoded by coaC (SPD_1089); located in unknown space
3. H+ + 4'-phosphopantetheine + ATP => dephospho-CoA + diphosphate (EC 2.7.7.3; PANTEPADENYLYLTRAN-RXN)
   enzyme: phosphopantetheine adenylyltransferase, encoded by coaD (SPD_1766); located in cytoplasm
4. dephospho-CoA + ATP => H+ + coenzyme A + ADP (EC 2.7.1.24; DEPHOSPHOCOAKIN-RXN)
   enzyme: dephospho-CoA kinase, encoded by coaE (SPD_0859); located in cytoplasm

Genes (4): coaB, coaC, coaD, coaE
